L-methionine biosynthesis via de novo pathway in Ottowia oryzae

Class: Amino-acid biosynthesis. Proteins placed by automatic annotation (unreviewed entries).

Sub-pathway: L-homoserine from L-aspartate
Step 1 of 3: aspartate kinase (EC 2.7.2.4). Genes: C6570_14655 (A0A2S0MHG9)
  L-aspartate + ATP = 4-phospho-L-aspartate + ADP [RHEA:23776]
Step 2 of 3: aspartate-semialdehyde dehydrogenase (EC 1.2.1.11). Genes: asd (C6570_13165, A0A2S0MH03)
  L-aspartate 4-semialdehyde + phosphate + NADP(+) = 4-phospho-L-aspartate + NADPH + H(+) [RHEA:24284]

Sub-pathway: O-succinyl-L-homoserine from L-homoserine
Step 1 of 1: homoserine O-succinyltransferase (EC 2.3.1.46). Genes: metXS (C6570_04390, A0A2S0MCF6)
  L-homoserine + succinyl-CoA = O-succinyl-L-homoserine + CoA [RHEA:22008]

Sub-pathway: L-homocysteine from O-succinyl-L-homoserine
Step 1 of 1. Genes: metZ (C6570_16300, A0A2S0MIC7)
  O-succinyl-L-homoserine + hydrogen sulfide = L-homocysteine + succinate [RHEA:27826]

Sub-pathway: L-methionine from L-homocysteine (MetE route)
Step 1 of 1: 5-methyltetrahydropteroyltriglutamate--homocysteine S-methyltransferase (EC 2.1.1.14). Genes: metE (C6570_10025, A0A2S0MFM7)
  5-methyltetrahydropteroyltri-L-glutamate + L-homocysteine = tetrahydropteroyltri-L-glutamate + L-methionine [RHEA:21196]

Sub-pathway: L-methionine from L-homocysteine (MetH route)
Step 1 of 1: methionine synthase (EC 2.1.1.13). Genes: C6570_02875 (A0A2S0MBN4)
  (6S)-5-methyl-5,6,7,8-tetrahydrofolate + L-homocysteine = (6S)-5,6,7,8-tetrahydrofolate + L-methionine [RHEA:11172]

Not placed at a step:
Other members. Genes: C6570_08535 (A0A2S0MES7), C6570_12975 (A0A2S0MGT8)
